A KEGG organism pathway
Organism: Fragilariopsis cylindrus (Eukaryotes > Protists > Stramenopiles > Diatoms)
The steps and any description are KEGG's general ones. This genome's genes are matched to them by orthology.
Only part of this genome's gene assignments is listed here.

[Reactions]
- L-Tyrosine <=> 3-(4-Hydroxyphenyl)pyruvate. L-Tyrosine + 2-Oxoglutarate <=> 3-(4-Hydroxyphenyl)pyruvate + L-Glutamate (R00734, EC 2.6.1.1, 2.6.1.5, 2.6.1.9). Catalysed by tyrosine aminotransferase: TAT1 (FRACYDRAFT_250461); histidinol-phosphate aminotransferase: FRACYDRAFT_178139; aspartate aminotransferase, mitochondrial: FRACYDRAFT_170472, FRACYDRAFT_209612; bifunctional aspartate aminotransferase and glutamate/aspartate-prephenate aminotransferase: PAT (FRACYDRAFT_238714).
- 3-(4-Hydroxyphenyl)pyruvate => Homogentisate. 3-(4-Hydroxyphenyl)pyruvate + Oxygen <=> Homogentisate + CO2 (R02521, EC 1.13.11.27). Catalysed by 4-hydroxyphenylpyruvate dioxygenase: HPPD (FRACYDRAFT_291520).
- 3,4-Dihydroxyphenylacetate => Homovanillate. S-Adenosyl-L-methionine + 3,4-Dihydroxyphenylacetate <=> S-Adenosyl-L-homocysteine + Homovanillate (R03304, EC 2.1.1.6). Catalysed by catechol O-methyltransferase: FRACYDRAFT_196067, FRACYDRAFT_268190.
- Dopamine => 3-Methoxytyramine. S-Adenosyl-L-methionine + Dopamine <=> S-Adenosyl-L-homocysteine + 3-Methoxytyramine (R04301, EC 2.1.1.6). Catalysed by catechol O-methyltransferase: FRACYDRAFT_196067, FRACYDRAFT_268190.
- 3,4-Dihydroxymandelate <=> 3-Methoxy-4-hydroxymandelate. S-Adenosyl-L-methionine + 3,4-Dihydroxymandelate <=> S-Adenosyl-L-homocysteine + 3-Methoxy-4-hydroxymandelate (R04887, EC 2.1.1.6). Catalysed by catechol O-methyltransferase: FRACYDRAFT_196067, FRACYDRAFT_268190.
- L-Noradrenaline => L-Normetanephrine. S-Adenosyl-L-methionine + L-Noradrenaline <=> S-Adenosyl-L-homocysteine + L-Normetanephrine (R02534, EC 2.1.1.6). Catalysed by catechol O-methyltransferase: FRACYDRAFT_196067, FRACYDRAFT_268190.
- L-Adrenaline => L-Metanephrine. S-Adenosyl-L-methionine + L-Adrenaline <=> S-Adenosyl-L-homocysteine + L-Metanephrine (R02920, EC 2.1.1.6). Catalysed by catechol O-methyltransferase: FRACYDRAFT_196067, FRACYDRAFT_268190.
- 3,4-Dihydroxyphenylethyleneglycol <=> 3,4-Dihydroxymandelaldehyde. 3,4-Dihydroxyphenylethyleneglycol + NAD+ <=> 3,4-Dihydroxymandelaldehyde + NADH + H+ (R04880, EC 1.1.1.1). Catalysed by S-(hydroxymethyl)glutathione dehydrogenase / alcohol dehydrogenase: ADH2 (FRACYDRAFT_277191).
- 3,4-Dihydroxyphenylethyleneglycol => 3-Methoxy-4-hydroxyphenylethyleneglycol. S-Adenosyl-L-methionine + 3,4-Dihydroxyphenylethyleneglycol <=> S-Adenosyl-L-homocysteine + 3-Methoxy-4-hydroxyphenylethyleneglycol (R04881, EC 2.1.1.6). Catalysed by catechol O-methyltransferase: FRACYDRAFT_196067, FRACYDRAFT_268190.

Name of this pathway: Tyrosine metabolism - Fragilariopsis cylindrus
KEGG pathway fcy00350
Class: Metabolism > Amino acid metabolism
